A KEGG organism pathway
Organism: Kroppenstedtia pulmonis (Prokaryotes > Bacteria > Bacilli > Kroppenstedtia)
Derived from the reference map by orthology, which does not show that the pathway is active here.
Only part of this genome's gene assignments is listed here.

Genes
ffs (GXN76_00290): signal recognition particle 4.5S RNA [K01983]
secA (GXN76_15230): preprotein translocase subunit SecA [K03070; EC 7.4.2.8]
secE (GXN76_14935): preprotein translocase subunit SecE [K03073]
secG (GXN76_01290): preprotein translocase subunit SecG [K03075]
secY (GXN76_14750): preprotein translocase subunit SecY [K03076]
lepB (GXN76_00410): signal peptidase I [K03100; EC 3.4.21.89]
lepB (GXN76_00620): signal peptidase I [K03100; EC 3.4.21.89]
lepB (GXN76_00875): signal peptidase I [K03100; EC 3.4.21.89]
lepB (GXN76_02355): signal peptidase I [K03100; EC 3.4.21.89]
lepB (GXN76_05075): signal peptidase I [K03100; EC 3.4.21.89]
lepB (GXN76_09205): signal peptidase I [K03100; EC 3.4.21.89]
ffh (GXN76_09235): signal recognition particle subunit SRP54 [K03106; EC 3.6.5.4]
ftsY (GXN76_09255): fused signal recognition particle receptor [K03110]
tatA (GXN76_05795): sec-independent protein translocase protein TatA [K03116]
tatC (GXN76_13680): sec-independent protein translocase protein TatC [K03118]
yajC (GXN76_06385): preprotein translocase subunit YajC [K03210]
yidC (GXN76_16065): YidC/Oxa1 family membrane protein insertase [K03217]

The pathway described above: Protein export - Kroppenstedtia pulmonis
KEGG pathway kpul03060
Class: Genetic Information Processing > Folding, sorting and degradation

The protein export is the active transport of proteins from the cytoplasm to the exterior of the cell, or to the periplasmic compartment in Gram-negative bacteria. The sec dependent pathway is the general protein export system that transports newly synthesized proteins into or across the cell membrane. The translocation channel is formed from a conserved trimeric membrane protein complex, called the Sec61/SecY complex. The twin-arginine translocation (Tat) pathway is another protein transport system that transports folded proteins in bacteria, archaea, and chloroplasts. Many Tat systems comprise three functionally different membrane proteins, TatA, TatB, and TatC, but TatA and TatE seem to have overlapping functions, with TatA having by far the more important role.
